# Terpenoid backbone biosynthesis - Mycolicibacterium duvalii
KEGG pathway mdu00900
Organism: Mycolicibacterium duvalii (Prokaryotes > Bacteria > Actinomycetota > Mycolicibacterium)
The steps and any description are KEGG's general ones. This genome's genes are matched to them by orthology.
Class: Metabolism > Metabolism of terpenoids and polyketides

Terpenoids, also known as isoprenoids, are a large class of natural products consisting of isoprene (C5) units. There are two biosynthetic pathways, the mevalonate pathway and the non-mevalonate pathway or the MEP/DOXP pathway, for the terpenoid building blocks: isopentenyl diphosphate (IPP) and dimethylallyl diphosphate (DMAPP). The action of prenyltransferases then generates higher-order building blocks: geranyl diphosphate (GPP), farsenyl diphosphate (FPP), and geranylgeranyl diphosphate (GGPP), which are the precursors of monoterpenoids (C10), sesquiterpenoids (C15), and diterpenoids (C20), respectively. Condensation of these building blocks gives rise to the precursors of sterols (C30) and carotenoids (C40). The MEP/DOXP pathway is absent in higher animals and fungi, but in green plants the MEP/DOXP and mevalonate pathways co-exist in separate cellular compartments. The MEP/DOXP pathway, operating in the plastids, is responsible for the formation of essential oil monoterpenes and linalyl acetate, some sesquiterpenes, diterpenes, and carotenoids and phytol. The mevalonate pathway, operating in the cytosol, gives rise to triterpenes, sterols, and most sesquiterpenes.

C5 isoprenoid biosynthesis, non-mevalonate pathway (module M00096, complete in this genome)
Step 1: D-Glyceraldehyde 3-phosphate + Pyruvate <=> 1-Deoxy-D-xylulose 5-phosphate. Pyruvate + D-Glyceraldehyde 3-phosphate <=> 1-Deoxy-D-xylulose 5-phosphate + CO2 (R05636, EC 2.2.1.7). Catalysed by 1-deoxy-D-xylulose-5-phosphate synthase: dxs (MDUV_20940).
Step 2: 1-Deoxy-D-xylulose 5-phosphate => 2-C-Methyl-D-erythritol 4-phosphate. 2-C-Methyl-D-erythritol 4-phosphate + NADP+ <=> 1-Deoxy-D-xylulose 5-phosphate + NADPH + H+ (R05688, EC 1.1.1.267). Catalysed by 1-deoxy-D-xylulose-5-phosphate reductoisomerase: dxr (MDUV_22530).
Step 3: 2-C-Methyl-D-erythritol 4-phosphate => 4-(Cytidine 5'-diphospho)-2-C-methyl-D-erythritol. 2-C-Methyl-D-erythritol 4-phosphate + CTP <=> 4-(Cytidine 5'-diphospho)-2-C-methyl-D-erythritol + Diphosphate (R05633, EC 2.7.7.60). Catalysed by 2-C-methyl-D-erythritol 4-phosphate cytidylyltransferase: ispD_1 (MDUV_05490), ispD_2 (MDUV_05500).
Step 4: 4-(Cytidine 5'-diphospho)-2-C-methyl-D-erythritol => 2-Phospho-4-(cytidine 5'-diphospho)-2-C-methyl-D-erythritol. 4-(Cytidine 5'-diphospho)-2-C-methyl-D-erythritol + ATP <=> 2-Phospho-4-(cytidine 5'-diphospho)-2-C-methyl-D-erythritol + ADP (R05634, EC 2.7.1.148). Catalysed by 4-diphosphocytidyl-2-C-methyl-D-erythritol kinase: ispE (MDUV_53490).
Step 5: 2-Phospho-4-(cytidine 5'-diphospho)-2-C-methyl-D-erythritol => 2-C-Methyl-D-erythritol 2,4-cyclodiphosphate. 2-Phospho-4-(cytidine 5'-diphospho)-2-C-methyl-D-erythritol <=> 2-C-Methyl-D-erythritol 2,4-cyclodiphosphate + CMP (R05637, EC 4.6.1.12). Catalysed by 2-C-methyl-D-erythritol 2,4-cyclodiphosphate synthase: ispF (MDUV_48800).
Step 6: 2-C-Methyl-D-erythritol 2,4-cyclodiphosphate => 1-Hydroxy-2-methyl-2-butenyl 4-diphosphate. 2-C-Methyl-D-erythritol 2,4-cyclodiphosphate + 2 Reduced ferredoxin <=> 1-Hydroxy-2-methyl-2-butenyl 4-diphosphate + H2O + 2 Oxidized ferredoxin (R08689, EC 1.17.7.1). Catalysed by (E)-4-hydroxy-3-methylbut-2-enyl-diphosphate synthase: ispG (MDUV_22510). Alternatively: 1-Hydroxy-2-methyl-2-butenyl 4-diphosphate + H2O + Oxidized flavodoxin <=> 2-C-Methyl-D-erythritol 2,4-cyclodiphosphate + Reduced flavodoxin (R10859, EC 1.17.7.3). Catalysed by (E)-4-hydroxy-3-methylbut-2-enyl-diphosphate synthase: ispG.
Step 7: 1-Hydroxy-2-methyl-2-butenyl 4-diphosphate => Isopentenyl diphosphate. 1-Hydroxy-2-methyl-2-butenyl 4-diphosphate + 2 Reduced ferredoxin + 2 H+ <=> Isopentenyl diphosphate + 2 Oxidized ferredoxin + H2O (R05884, EC 1.17.7.4). Catalysed by 4-hydroxy-3-methylbut-2-en-1-yl diphosphate reductase: ispH (MDUV_00730).
Step 8: Isopentenyl diphosphate <=> Dimethylallyl diphosphate (R01123, EC 5.3.3.2). Catalysed by isopentenyl-diphosphate Delta-isomerase: fni (MDUV_23540), idi (MDUV_31910).

C10-C20 isoprenoid biosynthesis, bacteria (module M00364, complete in this genome)
Step 1: Dimethylallyl diphosphate + Isopentenyl diphosphate => Geranyl diphosphate. Dimethylallyl diphosphate + Isopentenyl diphosphate <=> Diphosphate + Geranyl diphosphate (R01658, EC 2.5.1.1). Catalysed by geranylgeranyl diphosphate synthase, type I: MDUV_08960, MDUV_31960.
Step 2: Geranyl diphosphate + Isopentenyl diphosphate => trans,trans-Farnesyl diphosphate. Geranyl diphosphate + Isopentenyl diphosphate <=> Diphosphate + trans,trans-Farnesyl diphosphate (R02003, EC 2.5.1.10). Catalysed by geranylgeranyl diphosphate synthase, type I: MDUV_08960, MDUV_31960.
Step 3: trans,trans-Farnesyl diphosphate + Isopentenyl diphosphate => Geranylgeranyl diphosphate. trans,trans-Farnesyl diphosphate + Isopentenyl diphosphate <=> Diphosphate + Geranylgeranyl diphosphate (R02061, EC 2.5.1.29). Catalysed by geranylgeranyl diphosphate synthase, type I: MDUV_08960, MDUV_31960.

Further reactions
Acetyl-CoA <=> Acetoacetyl-CoA. 2 Acetyl-CoA <=> CoA + Acetoacetyl-CoA (R00238, EC 2.3.1.16, 2.3.1.9). Catalysed by acetyl-CoA C-acetyltransferase: MDUV_00300, MDUV_03640, MDUV_05270, MDUV_12560, MDUV_19970, MDUV_20120, MDUV_20400, MDUV_25110, MDUV_25230, atoB (MDUV_31120), MDUV_31500, MDUV_39430, MDUV_40600, MDUV_49860, MDUV_51170, MDUV_52390, MDUV_52860.
Geranyl diphosphate + Isopentenyl diphosphate => 2-cis,6-trans-Farnesyl diphosphate. Geranyl diphosphate + Isopentenyl diphosphate <=> 2-cis,6-trans-Farnesyl diphosphate + Diphosphate (R08528, EC 2.5.1.68). Catalysed by short-chain Z-isoprenyl diphosphate synthase: MDUV_00450.
2-cis,6-trans-Farnesyl diphosphate => trans,octacis-Decaprenyl diphosphate. 2-cis,6-trans-Farnesyl diphosphate + 7 Isopentenyl diphosphate <=> trans,octacis-Decaprenyl diphosphate + 7 Diphosphate (R09244, EC 2.5.1.86). Catalysed by trans,polycis-decaprenyl diphosphate synthase: uppS (MDUV_07360).
1-Hydroxy-2-methyl-2-butenyl 4-diphosphate => Dimethylallyl diphosphate. Dimethylallyl diphosphate + 2 Oxidized ferredoxin + H2O <=> 1-Hydroxy-2-methyl-2-butenyl 4-diphosphate + 2 Reduced ferredoxin + 2 H+ (R08210, EC 1.17.7.4). Catalysed by 4-hydroxy-3-methylbut-2-en-1-yl diphosphate reductase: ispH.

Compounds on the reference map, across all species
Pyruvate; Acetyl-CoA; D-Glyceraldehyde 3-phosphate; Isopentenyl diphosphate; Dimethylallyl diphosphate; Acetoacetyl-CoA; Geranyl diphosphate; Geranylgeranyl diphosphate; (S)-3-Hydroxy-3-methylglutaryl-CoA; (R)-Mevalonate; trans,trans-Farnesyl diphosphate; (R)-5-Phosphomevalonate; (2E,6E)-Farnesol; (R)-5-Diphosphomevalonate; all-trans-Hexaprenyl diphosphate; cis-1,4-Polyisoprene; 2-trans,6-trans-Farnesal; all-trans-Nonaprenyl diphosphate; all-trans-Octaprenyl diphosphate; all-trans-Heptaprenyl diphosphate; all-trans-Pentaprenyl diphosphate; Protein C-terminal S-farnesyl-L-cysteine; di-trans,poly-cis-Undecaprenyl diphosphate; Protein C-terminal S-farnesyl-L-cysteine methyl ester; Phytyl diphosphate; ditrans,polycis-Polyprenyl diphosphate; Polyprenol; 2-C-Methyl-D-erythritol 4-phosphate; 4-(Cytidine 5'-diphospho)-2-C-methyl-D-erythritol; 2-Phospho-4-(cytidine 5'-diphospho)-2-C-methyl-D-erythritol; 1-Deoxy-D-xylulose 5-phosphate; 2-C-Methyl-D-erythritol 2,4-cyclodiphosphate; 1-Hydroxy-2-methyl-2-butenyl 4-diphosphate; Isoprene; 2-cis,6-trans-Farnesyl diphosphate; all-trans-Decaprenyl diphosphate; trans,octacis-Decaprenyl diphosphate; Farnesylcysteine; 2-cis,6-cis-Farnesyl diphosphate; tritrans,heptacis-Undecaprenyl diphosphate; trans,polycis-Polyprenyl diphosphate; S-Farnesyl protein; trans,trans-Farnesyl phosphate; Isopentenyl phosphate; (R)-Mevalonate 3-phosphate; (R)-Mevalonate 3,5-bisphosphate; trans-Anhydromevalonate 5-phosphate

Modules complete in this genome
C10-C20 isoprenoid biosynthesis, bacteria (M00364)
C10-C20 isoprenoid biosynthesis, archaea (M00365)
C5 isoprenoid biosynthesis, non-mevalonate pathway (M00096)

Related pathways
Glycolysis / Gluconeogenesis; Steroid biosynthesis; Ubiquinone and other terpenoid-quinone biosynthesis; Cysteine and methionine metabolism; Carotenoid biosynthesis
